# Vesicle trafficking > endocytic trafficking > ESCRT-mediated sorting > ESCRT-III complex > associated component VPS60

Organism: Lotus japonicus
Source: MapMan bin assignment (MapMan store resource 543)

Genes assigned to this bin (1):
- lotjagi5g1v0255600

Identifier: 22.3.1.3.6
Parent bin: Vesicle trafficking > endocytic trafficking > ESCRT-mediated sorting > ESCRT-III complex
